IMP biosynthesis via de novo pathway in Mycolicibacterium insubricum

Class: Purine metabolism. Proteins placed by automatic annotation (unreviewed entries).

Sub-pathway: IMP from 5-formamido-1-(5-phospho-D-ribosyl)imidazole-4-carboxamide
Step 1 of 1: IMP cyclohydrolase (EC 3.5.4.10); phosphoribosylaminoimidazolecarboxamide formyltransferase (EC 2.1.2.3). Genes: purH (BST26_20845, A0A1X0CQZ5)
  IMP + H2O = 5-formamido-1-(5-phospho-D-ribosyl)imidazole-4-carboxamide [RHEA:18445]
  (6R)-10-formyltetrahydrofolate + 5-amino-1-(5-phospho-beta-D-ribosyl)imidazole-4-carboxamide = 5-formamido-1-(5-phospho-D-ribosyl)imidazole-4-carboxamide + (6S)-5,6,7,8-tetrahydrofolate [RHEA:22192]

Sub-pathway: N(1)-(5-phospho-D-ribosyl)glycinamide from 5-phospho-alpha-D-ribose 1-diphosphate
Step 1 of 2: amidophosphoribosyltransferase (EC 2.4.2.14). Genes: purF (BST26_13740, A0A1X0D9M3)
  5-phospho-beta-D-ribosylamine + L-glutamate + diphosphate = 5-phospho-alpha-D-ribose 1-diphosphate + L-glutamine + H2O [RHEA:14905]
Step 2 of 2: phosphoribosylamine--glycine ligase (EC 6.3.4.13). Genes: purD (BST26_09040, A0A1X0DGA3)
  5-phospho-beta-D-ribosylamine + glycine + ATP = N(1)-(5-phospho-beta-D-ribosyl)glycinamide + ADP + phosphate + H(+) [RHEA:17453]

Sub-pathway: N(2)-formyl-N(1)-(5-phospho-D-ribosyl)glycinamide from N(1)-(5-phospho-D-ribosyl)glycinamide (10-formyl THF route)
Step 1 of 1: phosphoribosylglycinamide formyltransferase 1 (EC 2.1.2.2). Genes: purN (BST26_20850, A0A1X0CQP8)
  N(1)-(5-phospho-beta-D-ribosyl)glycinamide + (6R)-10-formyltetrahydrofolate = N(2)-formyl-N(1)-(5-phospho-beta-D-ribosyl)glycinamide + (6S)-5,6,7,8-tetrahydrofolate + H(+) [RHEA:15053]

Sub-pathway: N(2)-formyl-N(1)-(5-phospho-D-ribosyl)glycinamide from N(1)-(5-phospho-D-ribosyl)glycinamide (formate route)
Step 1 of 1: phosphoribosylglycinamide formyltransferase 2 (EC 6.3.1.21). Genes: purT (BST26_03205, A0A1X0DL53)
  N(1)-(5-phospho-beta-D-ribosyl)glycinamide + formate + ATP = N(2)-formyl-N(1)-(5-phospho-beta-D-ribosyl)glycinamide + ADP + phosphate + H(+) [RHEA:24829]

Sub-pathway: 5-amino-1-(5-phospho-D-ribosyl)imidazole from N(2)-formyl-N(1)-(5-phospho-D-ribosyl)glycinamide
Step 1 of 2: phosphoribosylformylglycinamidine synthase (EC 6.3.5.3). Genes: purL (BST26_13790, A0A1X0D9F9), purS (BST26_13825, A0A1X0DBB0)
  N(2)-formyl-N(1)-(5-phospho-beta-D-ribosyl)glycinamide + L-glutamine + ATP + H2O = 2-formamido-N(1)-(5-O-phospho-beta-D-ribosyl)acetamidine + L-glutamate + ADP + phosphate + H(+) [RHEA:17129]
Step 1 of 2: phosphoribosylformylglycinamidine synthase (EC 6.3.5.3); glutaminase (EC 3.5.1.2). Genes: purQ (BST26_13820, A0A1X0DA30)
  N(2)-formyl-N(1)-(5-phospho-beta-D-ribosyl)glycinamide + L-glutamine + ATP + H2O = 2-formamido-N(1)-(5-O-phospho-beta-D-ribosyl)acetamidine + L-glutamate + ADP + phosphate + H(+) [RHEA:17129]
  L-glutamine + H2O = L-glutamate + NH4(+) [RHEA:15889]
Step 2 of 2: phosphoribosylformylglycinamidine cyclo-ligase (EC 6.3.3.1). Genes: purM (BST26_13735, A0A1X0D9K7)
  2-formamido-N(1)-(5-O-phospho-beta-D-ribosyl)acetamidine + ATP = 5-amino-1-(5-phospho-beta-D-ribosyl)imidazole + ADP + phosphate + H(+) [RHEA:23032]

Sub-pathway: 5-amino-1-(5-phospho-D-ribosyl)imidazole-4-carboxylate from 5-amino-1-(5-phospho-D-ribosyl)imidazole (N5-CAIR route)
Step 1 of 2: 5-(carboxyamino)imidazole ribonucleotide synthase (EC 6.3.4.18). Genes: purK (BST26_17885, A0A1X0D2V3)
  5-amino-1-(5-phospho-beta-D-ribosyl)imidazole + hydrogencarbonate + ATP = 5-carboxyamino-1-(5-phospho-D-ribosyl)imidazole + ADP + phosphate + 2 H(+) [RHEA:19317]
Step 2 of 2: 5-(carboxyamino)imidazole ribonucleotide mutase (EC 5.4.99.18). Genes: purE (BST26_17890, A0A1X0D122)
  5-carboxyamino-1-(5-phospho-D-ribosyl)imidazole + H(+) = 5-amino-1-(5-phospho-D-ribosyl)imidazole-4-carboxylate [RHEA:13193]

Sub-pathway: 5-amino-1-(5-phospho-D-ribosyl)imidazole-4-carboxamide from 5-amino-1-(5-phospho-D-ribosyl)imidazole-4-carboxylate
Step 1 of 2: phosphoribosylaminoimidazolesuccinocarboxamide synthase (EC 6.3.2.6). Genes: purC (BST26_08695, A0A1X0DFL8)
  5-amino-1-(5-phospho-D-ribosyl)imidazole-4-carboxylate + L-aspartate + ATP = (2S)-2-[5-amino-1-(5-phospho-beta-D-ribosyl)imidazole-4-carboxamido]succinate + ADP + phosphate + 2 H(+) [RHEA:22628]
Step 2 of 2: adenylosuccinate lyase (EC 4.3.2.2). Genes: BST26_08705 (A0A1X0DHB3)
  N(6)-(1,2-dicarboxyethyl)-AMP = fumarate + AMP [RHEA:16853]
  (2S)-2-[5-amino-1-(5-phospho-beta-D-ribosyl)imidazole-4-carboxamido]succinate = 5-amino-1-(5-phospho-beta-D-ribosyl)imidazole-4-carboxamide + fumarate [RHEA:23920]

Sub-pathway: formate from 10-formyl-5,6,7,8-tetrahydrofolate
Step 1 of 1: formyltetrahydrofolate deformylase (EC 3.5.1.10). Genes: purU (BST26_04065, A0A1X0DKT8)
  (6R)-10-formyltetrahydrofolate + H2O = (6S)-5,6,7,8-tetrahydrofolate + formate + H(+) [RHEA:19833]
